Organism: Parasphaerochaeta coccoides DSM 17374, genome GCF_000208385.1 (Spirochaetota); 7 of 10 orthologous groups of one pathway present.

- AcoB, Pyruvate/2-oxoglutarate/acetoin dehydrogenase complex, dehydrogenase (E1) component, beta subunit (COG0022; EC 1.2.4.1): SPICO_RS06615 (WP_013739895.1, 677 aa), SPICO_RS08420 (WP_013740242.1, 818 aa)
- AceF, Pyruvate/2-oxoglutarate dehydrogenase complex, dihydrolipoamide acyltransferase (E2) component (COG0508; EC 2.3.1.12): SPICO_RS08430 (WP_013740244.1, 478 aa)
- PorA, Pyruvate:ferredoxin oxidoreductase or related 2-oxoacid:ferredoxin oxidoreductase, alpha subunit (COG0674; EC 1.2.7.1): SPICO_RS09205 (WP_013740396.1, 1178 aa)
- PorB, Pyruvate:ferredoxin oxidoreductase or related 2-oxoacid:ferredoxin oxidoreductase, beta subunit (COG1013; EC 1.2.7.1): SPICO_RS09205 (WP_013740396.1, 1178 aa)
- PorG, Pyruvate:ferredoxin oxidoreductase or related 2-oxoacid:ferredoxin oxidoreductase, gamma subunit (COG1014; EC 1.2.7.1): SPICO_RS09205 (WP_013740396.1, 1178 aa)
- AcoA, TPP-dependent pyruvate or acetoin dehydrogenase subunit alpha (COG1071; EC 1.2.4.1): SPICO_RS06615 (WP_013739895.1, 677 aa), SPICO_RS08420 (WP_013740242.1, 818 aa)
- PflD, Pyruvate-formate lyase (COG1882; EC 2.3.1.54): SPICO_RS00470 (WP_013738733.1, 797 aa), SPICO_RS00520 (WP_013738743.1, 785 aa), SPICO_RS07905 (WP_013740146.1, 745 aa)
Not found in this genome: PorD (COG1144), AceE (COG2609), PDC1 (COG3961)

Pathway or system: Pyruvate oxidation.
